Pathway: Degradation of flavonoids - Streptomyces viridosporus
KEGG pathway svd00946
Organism: Streptomyces viridosporus (Prokaryotes > Bacteria > Actinomycetota > Streptomyces)
Derived from the reference map by orthology, which does not show that the pathway is active here.
Class: Metabolism > Biosynthesis of other secondary metabolites

Flavonoids are polyphenolic compounds with the C6-C3-C6 skeleton structure. Natural flavonoids, including their O-glycoside and C-glycoside forms, are synthesized as plant secondary metabolites and thus ubiquitously found in foods of plant origin. Because of the potential health benefits of dietary flavonoids, there has been much interest in characterizing the involvement of gut microbiome and identifying key metabolites and their interactions. For example, equol metabolized from soy products is known to have estrogenic activity.

Reactions
- Daidzin => Daidzein. Daidzin + H2O <=> Daidzein + beta-D-Glucose (R13051, EC 3.2.1.21). Catalysed by beta-glucosidase: CP969_27300; beta-glucosidase: CP969_31600, CP969_04400, CP969_13770, CP969_15095.
- Genistin => Genistein. Genistin + H2O <=> Genistein + beta-D-Glucose (R13052, EC 3.2.1.21). Catalysed by beta-glucosidase: CP969_27300; beta-glucosidase: CP969_31600, CP969_04400, CP969_13770, CP969_15095.
- Isoquercitrin => Quercetin. Isoquercitrin + H2O <=> Quercetin + beta-D-Glucose (R13065, EC 3.2.1.21). Catalysed by beta-glucosidase: CP969_27300; beta-glucosidase: CP969_31600, CP969_04400, CP969_13770, CP969_15095.
- Naringenin 7-O-beta-D-glucoside => Naringenin. Naringenin 7-O-beta-D-glucoside + H2O <=> Naringenin + beta-D-Glucose (R13081, EC 3.2.1.21). Catalysed by beta-glucosidase: CP969_27300; beta-glucosidase: CP969_31600, CP969_04400, CP969_13770, CP969_15095.
